Organism: Phenylobacterium hankyongense. Proteins placed by automatic annotation (unreviewed entries).

Other members. Genes: efp (DJ021_12950, A0A328AZU3)

Pathway: polypeptide chain elongation (protein biosynthesis) in Phenylobacterium hankyongense.
